One subsystem of EMBL GEMs Nocardia asteroides NBRC 15531, a genome-scale metabolic model of Nocardia asteroides NBRC 15531: 3 reactions and 3 genes.
The model file names no subsystems; reactions are grouped by the subsystem or pathway that their identifiers have in BiGG, VMH, KEGG or MetaCyc, so a group may be only a fragment of its pathway.

1. FMN reductase  NADPH dependent
   FMN + H+ + NADPH => NADP+ + Flavin mononucleotide reduced  (cytosol)
   Genes: EL493_RS17860

2. Menauinol oxidase  72 protons
   4 H+ [cytosol] + 0.5 O2 [cytosol] + Menaquinol 7 [cytosol] => H2O [cytosol] + 4 H+ [extracellular space] + Menaquinone 7 [cytosol]

3. NADH dehydrogenase  Menaquinone 7  no proton
   H+ + NADH + Menaquinone 7 => NAD+ + Menaquinol 7  (cytosol)
   Genes: EL493_RS07810 or EL493_RS24985

Subsystem: Membrane bioenergetics